Pathway: Valine, leucine and isoleucine degradation - Desulfoferula mesophila
KEGG pathway dmp00280
Organism: Desulfoferula mesophila (Prokaryotes > Bacteria > Thermodesulfobacteriota > Desulfoferula)
Genes are placed on KEGG's reference pathway by orthology. The organism may not use every step.
Class: Metabolism > Amino acid metabolism

[Leucine degradation, leucine => acetoacetate + acetyl-CoA (module M00036, partly present)]
Step 1: L-Leucine <=> 4-Methyl-2-oxopentanoate. L-Leucine + 2-Oxoglutarate <=> 4-Methyl-2-oxopentanoate + L-Glutamate (R01090, EC 2.6.1.42). Catalysed by branched-chain amino acid aminotransferase: FAK_38240, ilvK (FAK_38800).
Step 2: 4-Methyl-2-oxopentanoate + Enzyme N6-(lipoyl)lysine => [Dihydrolipoyllysine-residue (2-methylpropanoyl)transferase] S-(3-methylbutanoyl)dihydrolipoyllysine. Reaction R07601 then R07602. No gene is listed for this step.
Step 3: [Dihydrolipoyllysine-residue (2-methylpropanoyl)transferase] S-(3-methylbutanoyl)dihydrolipoyllysine => 3-Methylbutanoyl-CoA + Enzyme N6-(dihydrolipoyl)lysine. Reaction R04097. No gene is listed for this step.
Step 4: Enzyme N6-(dihydrolipoyl)lysine => Enzyme N6-(lipoyl)lysine. Enzyme N6-(dihydrolipoyl)lysine + NAD+ <=> Enzyme N6-(lipoyl)lysine + NADH + H+ (R07618, EC 1.8.1.4). Catalysed by dihydrolipoyl dehydrogenase: acoL (FAK_08370), FAK_17430, FAK_25900.
Step 5: From the product of step 3: 3-Methylbutanoyl-CoA => 3-Methylcrotonyl-CoA. 3-Methylbutanoyl-CoA + FAD <=> 3-Methylcrotonyl-CoA + FADH2 (R04095, EC 1.3.8.4, 1.3.8.7). Catalysed by acyl-CoA dehydrogenase: FAK_16950; isovaleryl-CoA dehydrogenase: FAK_18090.
Step 6: 3-Methylcrotonyl-CoA => 3-Methylglutaconyl-CoA. Reaction R04138. No gene is listed for this step.
Step 7: 3-Methylglutaconyl-CoA <=> (S)-3-Hydroxy-3-methylglutaryl-CoA. Reaction R02085. No gene is listed for this step.
Step 8: (S)-3-Hydroxy-3-methylglutaryl-CoA => Acetoacetate. (S)-3-Hydroxy-3-methylglutaryl-CoA <=> Acetyl-CoA + Acetoacetate (R01360, EC 4.1.3.4). Catalysed by hydroxymethylglutaryl-CoA lyase: FAK_09890, yngG (FAK_29380).

[Propanoyl-CoA metabolism, propanoyl-CoA => succinyl-CoA (module M00741, partly present)]
Step 1: Propanoyl-CoA => (S)-Methylmalonyl-CoA. ATP + Propanoyl-CoA + HCO3- <=> ADP + Orthophosphate + (S)-Methylmalonyl-CoA (R01859, EC 6.4.1.3). Catalysed by propionyl-CoA carboxylase beta subunit: FAK_10570.
Step 2: (S)-Methylmalonyl-CoA <=> (R)-Methylmalonyl-CoA. (R)-Methylmalonyl-CoA <=> (S)-Methylmalonyl-CoA (R02765, EC 5.1.99.1). Catalysed by methylmalonyl-CoA/ethylmalonyl-CoA epimerase: FAK_08210, FAK_18690, mceE (FAK_23500), FAK_34510.
Step 3: (R)-Methylmalonyl-CoA <=> Succinyl-CoA (R00833, EC 5.4.99.2). Catalysed by methylmalonyl-CoA mutase, N-terminal domain: FAK_08190, FAK_10580, FAK_18680; methylmalonyl-CoA mutase, C-terminal domain: FAK_08200, FAK_10590, FAK_18670.

[Further reactions]
(S)-2-Methylbutanoyl-CoA => 2-Methylbut-2-enoyl-CoA. (S)-2-Methylbutanoyl-CoA + Acceptor <=> 2-Methylbut-2-enoyl-CoA + Reduced acceptor (R03172, EC 1.3.8.1, 1.3.8.5, 1.3.8.7). Catalysed by butyryl-CoA dehydrogenase: FAK_18730, mmgC (FAK_25330); acyl-CoA dehydrogenase: FAK_16950; short-chain 2-methylacyl-CoA dehydrogenase: acdA (FAK_23130).
2-Methylacetoacetyl-CoA => Propanoyl-CoA + Acetyl-CoA. Propanoyl-CoA + Acetyl-CoA <=> CoA + 2-Methylacetoacetyl-CoA (R00927, EC 2.3.1.16). Catalysed by acetyl-CoA acyltransferase: FAK_17010, FAK_20570, FAK_26860.
Acetyl-CoA <=> Acetoacetyl-CoA. 2 Acetyl-CoA <=> CoA + Acetoacetyl-CoA (R00238, EC 2.3.1.16, 2.3.1.9). Catalysed by acetyl-CoA C-acetyltransferase: FAK_00900, FAK_08280, FAK_16850, FAK_17880, FAK_18140, FAK_18710, FAK_23150, thl (FAK_25380), atoB (FAK_25390), FAK_26810, FAK_28850, FAK_38270, FAK_40310, FAK_40440; acetyl-CoA acyltransferase: FAK_17010, FAK_20570, FAK_26860.
2-Methylpropanoyl-CoA => 2-Methylprop-2-enoyl-CoA. 2-Methylpropanoyl-CoA + Acceptor <=> 2-Methylprop-2-enoyl-CoA + Reduced acceptor (R02661, EC 1.3.8.1, 1.3.8.5, 1.3.8.7). Catalysed by butyryl-CoA dehydrogenase: FAK_18730, mmgC; acyl-CoA dehydrogenase: FAK_16950; short-chain 2-methylacyl-CoA dehydrogenase: acdA.
Methylmalonate => (R)-Methylmalonyl-CoA. Methylmalonate + CoA + ATP <=> (R)-Methylmalonyl-CoA + AMP + Diphosphate (R03383, EC 6.2.1.-). Catalysed by malonyl-CoA/methylmalonyl-CoA synthetase: FAK_02380.
Acetoacetate => Acetoacetyl-CoA. ATP + Acetoacetate + CoA <=> AMP + Diphosphate + Acetoacetyl-CoA (R01357, EC 6.2.1.16). Catalysed by acetoacetyl-CoA synthetase: FAK_06790.
L-Valine <=> 3-Methyl-2-oxobutanoic acid. L-Valine + 2-Oxoglutarate <=> 3-Methyl-2-oxobutanoic acid + L-Glutamate (R01214, EC 2.6.1.42). Catalysed by branched-chain amino acid aminotransferase: FAK_38240, ilvK.
2-Methyl-3-oxopropanoate => Propanoyl-CoA. 2-Methyl-3-oxopropanoate + CoA + NAD+ <=> Propanoyl-CoA + CO2 + NADH + H+ (R00922, EC 1.2.1.27). Catalysed by malonate-semialdehyde dehydrogenase (acetylating) / methylmalonate-semialdehyde dehydrogenase: FAK_02600, FAK_19820, FAK_39950.
L-Isoleucine <=> (S)-3-Methyl-2-oxopentanoic acid. L-Isoleucine + 2-Oxoglutarate <=> (S)-3-Methyl-2-oxopentanoic acid + L-Glutamate (R02199, EC 2.6.1.42). Catalysed by branched-chain amino acid aminotransferase: FAK_38240, ilvK.
L-3-Aminoisobutanoate <=> (S)-Methylmalonate semialdehyde. L-3-Aminoisobutanoate + 2-Oxoglutarate <=> (S)-Methylmalonate semialdehyde + L-Glutamate (R04188, EC 2.6.1.22). Catalysed by 4-aminobutyrate aminotransferase / (S)-3-amino-2-methylpropionate transaminase / 5-aminovalerate transaminase: gabT (FAK_11750), gabT (FAK_16400).
